MapMan bin: Phytohormone action > signalling peptides > NCRP (non-cysteine-rich-peptide) category > IDL-peptide activity > IDA/IDL-precursor polypeptide
Species: Solanum tuberosum
Database: MapMan bin assignment (Mercator4 v7, UniTato)
Identifier: 10.11.1.5.1
Parent bin: Phytohormone action > signalling peptides > NCRP (non-cysteine-rich-peptide) category > IDL-peptide activity

Genes assigned to this bin (3):
- Soltu.DM.05G006360
- Soltu.DM.05G006370
- Sotub05g007300
